Arginine biosynthesis in Dissulfurimicrobium hydrothermale Sh68

Genome GCF_022026155.1 (Other_Bacteria); 11 of 12 orthologous groups present.

- ArgA, N-acetylglutamate synthase (COG1246; EC 2.3.1.1): LGS26_RS02020 (WP_237889002.1, 150 aa)
  L-glutamate + acetyl-CoA = N-acetyl-L-glutamate + CoA + H(+)
- ArgJ, Glutamate N-acetyltransferase (ornithine transacetylase) (COG1364; EC 2.3.1.1;EC 2.3.1.35): LGS26_RS02030 (WP_237889004.1, 398 aa)
  L-glutamate + acetyl-CoA = N-acetyl-L-glutamate + CoA + H(+); N(2)-acetyl-L-ornithine + L-glutamate = N-acetyl-L-glutamate + L-ornithine
- ArgB, N-acetylglutamate kinase (COG0548; EC 2.7.2.8): LGS26_RS02805 (WP_237889145.1, 301 aa)
  N-acetyl-L-glutamate + ATP = N-acetyl-L-glutamyl 5-phosphate + ADP
- ArgC, N-acetyl-gamma-glutamylphosphate reductase (COG0002; EC 1.2.1.38): LGS26_RS02615 (WP_237889111.1, 346 aa)
  N-acetyl-L-glutamate 5-semialdehyde + phosphate + NADP(+) = N-acetyl-L-glutamyl 5-phosphate + NADPH + H(+)
- ArgD, Acetylornithine aminotransferase (COG0160; EC 2.6.1.11): LGS26_RS06365 (WP_237888036.1, 459 aa)
  N(2)-acetyl-L-ornithine + 2-oxoglutarate = N-acetyl-L-glutamate 5-semialdehyde + L-glutamate
- ArgD, Acetylornithine aminotransferase (COG4992; EC 2.6.1.11;EC 2.6.1.17): LGS26_RS02800 (WP_237889144.1, 390 aa)
  N(2)-acetyl-L-ornithine + 2-oxoglutarate = N-acetyl-L-glutamate 5-semialdehyde + L-glutamate; N-succinyl-(2S,6S)-2,6-diaminopimelate + 2-oxoglutarate = (S)-2-succinylamino-6-oxoheptanedioate + L-glutamate
- CarA, Carbamoylphosphate synthase small subunit (COG0505; EC 6.3.5.5): LGS26_RS02455 (WP_237889079.1, 380 aa)
  hydrogencarbonate + L-glutamine + 2 ATP + H2O = carbamoyl phosphate + L-glutamate + 2 ADP + phosphate + 2 H(+)
- CarB, Carbamoylphosphate synthase large subunit (COG0458; EC 6.3.5.5): LGS26_RS02450 (WP_237889078.1, 1078 aa)
  hydrogencarbonate + L-glutamine + 2 ATP + H2O = carbamoyl phosphate + L-glutamate + 2 ADP + phosphate + 2 H(+)
- ArgF, Ornithine carbamoyltransferase (COG0078; EC 2.1.3.3): LGS26_RS02795 (WP_237889143.1, 321 aa)
  carbamoyl phosphate + L-ornithine = L-citrulline + phosphate + H(+)
- ArgG, Argininosuccinate synthase (COG0137; EC 6.3.4.5): LGS26_RS02790 (WP_237889142.1, 410 aa)
  L-citrulline + L-aspartate + ATP = 2-(N(omega)-L-arginino)succinate + AMP + diphosphate + H(+)
- ArgH, Argininosuccinate lyase (COG0165; EC 4.3.2.1): LGS26_RS09120 (WP_237888561.1, 469 aa)
  2-(N(omega)-L-arginino)succinate = fumarate + L-arginine
Not found in this genome: ArgE (COG0624)
